Organism: Cryobacterium fucosi. Proteins placed by automatic annotation (unreviewed entries).

Member: cytochrome-c oxidase (EC 7.1.1.9). Genes: ctaD (E3T48_11730, A0A4R9B6J1)
  4 Fe(II)-[cytochrome c] + O2 + 8 H(+)(in) = 4 Fe(III)-[cytochrome c] + 2 H2O + 4 H(+)(out) [RHEA:11436]

Pathway: oxidative phosphorylation (energy metabolism) in Cryobacterium fucosi.
